Lysine biosynthesis II

Organism: Hordeum vulgare
Source: Plant Reactome R-HVU-1119283; GO: obsolete L-lysine biosynthetic process via diaminopimelate and L-2-acetamido-6-oxoheptanedioate (GO:0033360)

Inferred computationally, by protein orthology, from the curated rice pathway; names of forms and residue numbers follow that pathway's proteins.

Part of: Amino acid biosynthesis

Steps, following the curated links (steps without a link are placed after those that make their inputs):

Reaction 1: aspartate kinase
Inputs: L-Asp + ATP
Outputs: L-aspartyl-4-phosphate + ADP
Compartment: cytosol
Enzyme or catalyst: aspartate kinase, aspartate kinase activity (EC 2.7.2.4)
Where:
  L-Asp = L-aspartate(1-)
  L-aspartyl-4-phosphate = 4-phospho-L-aspartic acid
  aspartate kinase = any of LOC123395090, LOC123445314, LOC123399801
Leads to: step 2
Leads on, in another pathway, to: aspartate-semialdehyde dehydrogenase plastidic (in Lysine biosynthesis VI)

Reaction 2: aspartate-semialdehyde dehydrogenase
Inputs: L-aspartyl-4-phosphate + NADPH + H+
Outputs: L-aspartate-semialdehyde + NADP+ + Pi
Compartment: cytosol
Enzyme or catalyst: aspartate-semialdehyde dehydrogenase, aspartate-semialdehyde dehydrogenase (NADP+) activity (EC 1.2.1.11)
Where:
  L-aspartate-semialdehyde = L-aspartic 4-semialdehyde
  aspartate-semialdehyde dehydrogenase = any of LOC123447797, LOC123452349
Leads to: step 3
Leads on, in another pathway, to: homoserine dehydrogenase (in Homoserine biosynthesis)

Reaction 3: dihydrodipicolinate synthase
Inputs: L-aspartate-semialdehyde + PYR
Outputs: L-2,3-dihydrodipicolinate + 2 H2O
Compartment: cytosol
Enzyme or catalyst: Homologues of dihydrodipicolinate synthase (LOC_OS04G48540.1), 4-hydroxy-tetrahydrodipicolinate synthase activity (EC 4.3.3.7)
Where:
  PYR = pyruvate
  L-2,3-dihydrodipicolinate = (S)-2,3-dihydrodipicolinic acid
  Homologues of dihydrodipicolinate synthase (LOC_OS04G48540.1) = any of LOC123428135, LOC123427448
Leads to: step 4
Leads on, in another pathway, to: dihydrodipicolinate reductase plastidic (in Lysine biosynthesis VI)

Reaction 4: dihydrodipicolinate reductase
Inputs: L-2,3-dihydrodipicolinate + NAD(P)H + H+
Outputs: tetrahydrodipicolinate + NAD(P)+
Compartment: cytosol
Enzyme or catalyst: dihydrodipicolinate reductase, 4-hydroxy-tetrahydrodipicolinate reductase activity (EC 1.17.1.8)
Where:
  NAD(P)H = any of NADH, NADPH
  tetrahydrodipicolinate = (S)-2,3,4,5-tetrahydrodipicolinate(2-)
  NAD(P)+ = any of NAD+, NADP+
  dihydrodipicolinate reductase = any of Homologues of dihydrodipicolinate reductase (LOC_OS03G02570.1), LOC123447797, LOC123425096, LOC123410776, LOC123406314, LOC123408573, LOC123449167, LOC123401526, Homologues of dihydrodipicolinate reductase (LOC_OS03G02690.1), LOC123413551
  Homologues of dihydrodipicolinate reductase (LOC_OS03G02570.1) = any of HORVU.MOREX.r3.2HG0131120, HORVU.MOREX.r3.7HG0715660, HORVU.MOREX.r3.1HG0078980
  Homologues of dihydrodipicolinate reductase (LOC_OS03G02690.1) = any of LOC123449918, LOC123407353, HORVU.MOREX.r3.7HG0715660, HORVU.MOREX.r3.1HG0078980, HORVU.MOREX.r3.2HG0131120
Leads on, in another pathway, to: diaminopimelate aminotransferase plastidic (in Lysine biosynthesis VI)

Reaction 5: diaminopimelate decarboxylase
Inputs: meso-diaminopimelate
Outputs: CO2 + L-Lys
Compartment: cytosol
Enzyme or catalyst: LOC123401308, diaminopimelate decarboxylase activity (EC 4.1.1.20)
Where:
  meso-diaminopimelate = meso-2,6-diaminopimelic acid
  L-Lys = L-lysinium(1+)

Genes (20): HORVU.MOREX.r3.1HG0078980, HORVU.MOREX.r3.2HG0131120, HORVU.MOREX.r3.7HG0715660, LOC123395090, LOC123399801, LOC123401308, LOC123401526, LOC123406314, LOC123407353, LOC123408573, LOC123410776, LOC123413551, LOC123425096, LOC123427448, LOC123428135, LOC123445314, LOC123447797, LOC123449167, LOC123449918, LOC123452349